# ABC transporters - Williamsia herbipolensis
KEGG pathway whr02010
Organism: Williamsia herbipolensis (Prokaryotes > Bacteria > Actinomycetota > Williamsia)
Genes are placed on KEGG's reference pathway by orthology. The organism may not use every step.
Class: Environmental Information Processing > Membrane transport

## Interactions and regulation (reference wiring, genes placed by orthology)
Sulfate/Thiosulfate is linked to the complex of OG579_05105 [cysA] + cysW/OG579_08520 [cysW] + cysT (relation type not given).
Orthophosphate is linked to the complex of pstB + pstA + pstC + pstS (relation type not given).
Lipopolysaccharide is linked to the complex of OG579_13505 [wzt] + OG579_13510 [wzm] (relation type not given).
Alkanesulfonate is linked to the complex of OG579_16530 [ssuB] + OG579_16535 [ssuC] + OG579_16525 [ssuA] (relation type not given).
Thiamine is linked to the complex of OG579_06070 [thiQ] + OG579_06075 [thiP] + OG579_06080 [thiB] (relation type not given).
Molybdate is linked to the complex of OG579_11030 [modC] + OG579_11035 [modB] + modA (relation type not given).
L-Cystine is linked to the complex of OG579_18020 [tcyC] + OG579_18025 [tcyA] (relation type not given).
L-Glutamate is linked to the complex of OG579_01180 [gluA] + OG579_01165 [gluD] + OG579_01170 [gluC] + OG579_01175 [gluB] (relation type not given).
2-Aminoethylphosphonate is linked to the complex of OG579_06570 [phnV] + OG579_06560 [phnT] + OG579_06555 [phnS] + OG579_06565 [phnU] (relation type not given).
Maltose/Maltodextrin is linked to ugpC/OG579_04135 [msmX] (relation type not given).
Betaine/Choline/L-Proline is linked to the complex of OG579_20220 [opuA]/OG579_12040 [opuA]/OG579_14515 [opuA] + OG579_20225 [opuBD] group (OG579_20225 [opuBD], OG579_20230 [opuBD], OG579_12035 [opuBD], OG579_12045 [opuBD], OG579_14510 [opuBD], OG579_14520 [opuBD]) + OG579_20235 [opuC] group (OG579_20235 [opuC], OG579_21690 [opuC], OG579_12050 [opuC], OG579_14505 [opuC]) (relation type not given).
Galactose oligosaccharide/Cyclomaltodextrin/Maltodextrin is linked to ugpC/OG579_04135 [msmX] (relation type not given).
L-Valine/L-Leucine/L-Isoleucine is linked to the complex of OG579_03780 [livF] + OG579_03775 [livG] + OG579_03770 [livM] + OG579_03765 [livH] + OG579_03785 [livK] (relation type not given).
Melibiose/Raffinose/Isomaltotriose is linked to ugpC/OG579_04135 [msmX] (relation type not given).
Mannitol/D-Sorbitol is linked to the complex of ugpC/OG579_04135 [msmX] + OG579_04130 [smoG] + OG579_04125 [smoF] + OG579_04120 [smoE] (relation type not given).
D-Methionine is linked to the complex of OG579_19580 [metN]/OG579_19790 [metN] + OG579_19585 [metI]/OG579_19785 [metI] + OG579_19575 [metQ]/OG579_19780 [metQ] (relation type not given).
Sucrose/Maltose/alpha,alpha-Trehalose is linked to ugpC/OG579_04135 [msmX] (relation type not given).
Oligopeptide is linked to OG579_15540 [oppF] (relation type not given).
alpha,alpha-Trehalose/Maltose is linked to the complex of OG579_21660 [thuG] + OG579_21655 [thuF] + OG579_21650 [thuE] (relation type not given).
Glutathione is linked to the complex of OG579_08780 [gsiA] + OG579_15550 [gsiD]/OG579_08785 [gsiD] + OG579_08790 [gsiC] + OG579_08775 [gsiB] (relation type not given).
Cellobiose is linked to ugpC/OG579_04135 [msmX] (relation type not given).
alpha-1,5-L-Arabinobiose/alpha-1,5-L-Arabinotriose/alpha-1,5-L-Arabinotetraose is linked to ugpC/OG579_04135 [msmX] (relation type not given).
Chitobiose is linked to ugpC/OG579_04135 [msmX] (relation type not given).
Phospholipid is linked to the complex of OG579_08140 [mlaF] + OG579_19735 [mlaE] group (OG579_19735 [mlaE], OG579_19740 [mlaE], OG579_05230 [mlaE], OG579_05235 [mlaE], OG579_08130 [mlaE], OG579_08135 [mlaE], OG579_09215 [mlaE], OG579_09220 [mlaE]) + OG579_15850 [mlaD] group (OG579_15850 [mlaD], OG579_19745 [mlaD], OG579_19750 [mlaD], OG579_19755 [mlaD], OG579_19760 [mlaD], OG579_19765 [mlaD], OG579_19770 [mlaD], OG579_03710 [mlaD], OG579_05200 [mlaD], OG579_05205 [mlaD], OG579_05210 [mlaD], OG579_05215 [mlaD], OG579_05220 [mlaD], OG579_05225 [mlaD], OG579_08100 [mlaD], OG579_08105 [mlaD], OG579_08110 [mlaD], OG579_08115 [mlaD], OG579_08120 [mlaD], OG579_08125 [mlaD], OG579_09185 [mlaD], OG579_09190 [mlaD], OG579_09195 [mlaD], OG579_09200 [mlaD], OG579_09205 [mlaD], OG579_09210 [mlaD], OG579_15295 [mlaD]) (relation type not given).
Coelichelin/Fe-enterobactin is linked to the complex of OG579_16250 [fagD]/OG579_09710 [fagD]/OG579_10625 [fagD] + OG579_09730 [fepD]/OG579_10650 [fepD] + OG579_09740 [fepC]/OG579_10640 [fepC] + OG579_09735 [fepG]/OG579_10645 [fepG] (relation type not given).
D-Glucose/D-Mannose is linked to ugpC/OG579_04135 [msmX] (relation type not given).
AI-2/D-Ribose/D-Xylose is linked to the complex of OG579_15635 [rbsC] + OG579_15630 [rbsB] (relation type not given).
sn-Glycerol 3-phosphate is linked to the complex of OG579_07100 [ugpC] + OG579_07110 [ugpE] + OG579_07115 [ugpA] + OG579_07105 [ugpB] (relation type not given).

## Genes
OG579_05120: sulfate ABC transporter substrate-binding protein [K23163]
OG579_08530: sulfate ABC transporter substrate-binding protein [K23163]
cysT (OG579_05115): sulfate ABC transporter permease subunit CysT [K02046]
cysT (OG579_08525): sulfate ABC transporter permease subunit CysT [K02046]
cysW (OG579_05110): sulfate ABC transporter permease subunit CysW [K02047]
OG579_08520: sulfate ABC transporter permease subunit [K02047]
OG579_05105: sulfate ABC transporter ATP-binding protein [K02045; EC 7.3.2.3]
OG579_16525: ABC transporter substrate-binding protein [K15553]
OG579_16535: ABC transporter permease [K15554]
OG579_16530: ABC transporter ATP-binding protein [K15555; EC 7.6.2.14]
modA (OG579_11040): molybdate ABC transporter substrate-binding protein [K02020]
OG579_11035: ABC transporter permease [K02018]
OG579_11030: ATP-binding cassette domain-containing protein [K02017; EC 7.3.2.5]
OG579_06080: thiamine ABC transporter substrate-binding protein [K02064]
OG579_06075: iron ABC transporter permease [K02063]
OG579_06070: ABC transporter ATP-binding protein [K02062; EC 7.6.2.15]
OG579_06555: 2-aminoethylphosphonate ABC transporter substrate-binding protein [K11081]
OG579_06570: ABC transporter permease subunit [K11082]
OG579_06565: 2-aminoethylphosphonate ABC transporter permease subunit [K11083]
OG579_06560: ABC transporter ATP-binding protein [K11084]
OG579_20235: ABC transporter substrate-binding protein [K05845]
OG579_21690: glycine/betaine ABC transporter substrate-binding protein [K05845]
OG579_12050: glycine betaine ABC transporter substrate-binding protein [K05845]
OG579_14505: glycine betaine ABC transporter substrate-binding protein [K05845]
OG579_20225: ABC transporter permease [K05846]
OG579_20230: ABC transporter permease [K05846]
OG579_12035: ABC transporter permease [K05846]
OG579_12045: ABC transporter permease [K05846]
OG579_14510: ABC transporter permease [K05846]
OG579_14520: ABC transporter permease [K05846]
OG579_20220: ATP-binding cassette domain-containing protein [K05847; EC 7.6.2.9]
OG579_12040: ATP-binding cassette domain-containing protein [K05847; EC 7.6.2.9]
OG579_14515: ABC transporter ATP-binding protein [K05847; EC 7.6.2.9]
ugpC (OG579_21665): sn-glycerol-3-phosphate ABC transporter ATP-binding protein UgpC [K10112; EC 7.5.2.-]
OG579_04135: ATP-binding cassette domain-containing protein [K10112; EC 7.5.2.-]
OG579_04120: sugar ABC transporter substrate-binding protein [K10227]
OG579_04125: sugar ABC transporter permease [K10228]
OG579_04130: carbohydrate ABC transporter permease [K10229]
OG579_21650: extracellular solute-binding protein [K10236]
OG579_21655: sugar ABC transporter permease [K10237]
OG579_21660: carbohydrate ABC transporter permease [K10238]
OG579_15850: MCE family protein [K02067]
OG579_19745: MlaD family protein [K02067]
OG579_19750: MCE family protein [K02067]
OG579_19755: MlaD family protein [K02067]
OG579_19760: MlaD family protein [K02067]
OG579_19765: MlaD family protein [K02067]
OG579_19770: MlaD family protein [K02067]
OG579_03710: MCE family protein [K02067]
OG579_05200: MCE family protein [K02067]
OG579_05205: MCE family protein [K02067]
OG579_05210: MCE family protein [K02067]
OG579_05215: MCE family protein [K02067]
OG579_05220: MCE family protein [K02067]
OG579_05225: MCE family protein [K02067]
OG579_08100: MCE family protein [K02067]
OG579_08105: MCE family protein [K02067]
OG579_08110: MCE family protein [K02067]
OG579_08115: MCE family protein [K02067]
OG579_08120: MCE family protein [K02067]
OG579_08125: MCE family protein [K02067]
OG579_09185: MCE family protein [K02067]
OG579_09190: MCE family protein [K02067]
OG579_09195: MCE family protein [K02067]
OG579_09200: MCE family protein [K02067]
OG579_09205: MCE family protein [K02067]
OG579_09210: MCE family protein [K02067]
OG579_15295: MCE family protein [K02067]
OG579_19735: ABC transporter permease [K02066]
OG579_19740: ABC transporter permease [K02066]
OG579_05230: ABC transporter permease [K02066]
OG579_05235: ABC transporter permease [K02066]
OG579_08130: ABC transporter permease [K02066]
OG579_08135: ABC transporter permease [K02066]
OG579_09215: ABC transporter permease [K02066]
OG579_09220: ABC transporter permease [K02066]
OG579_08140: ATP-binding cassette domain-containing protein [K02065]
OG579_15630: ABC transporter substrate-binding protein [K10439]
OG579_15635: ABC transporter permease [K10440]
OG579_07105: ABC transporter substrate-binding protein [K05813]
OG579_07115: sugar ABC transporter permease [K05814]
OG579_07110: carbohydrate ABC transporter permease [K05815]
OG579_07100: ABC transporter ATP-binding protein [K05816; EC 7.6.2.10]
pstS (OG579_17975): phosphate ABC transporter substrate-binding protein PstS [K02040]
pstC (OG579_17980): phosphate ABC transporter permease subunit PstC [K02037]
pstA (OG579_17985): phosphate ABC transporter permease PstA [K02038]
pstB (OG579_17990): phosphate ABC transporter ATP-binding protein PstB [K02036; EC 7.3.2.1]
OG579_01175: glutamate ABC transporter substrate-binding protein [K10005]
OG579_01170: amino acid ABC transporter permease [K10006]
OG579_01165: amino acid ABC transporter permease [K10007]
OG579_01180: amino acid ABC transporter ATP-binding protein [K10008; EC 7.4.2.1]
OG579_18025: ABC transporter substrate-binding protein/permease [K02424]
OG579_18020: amino acid ABC transporter ATP-binding protein [K10010; EC 7.4.2.1]
OG579_03785: ABC transporter substrate-binding protein [K01999]
OG579_03765: branched-chain amino acid ABC transporter permease [K01997]
OG579_03770: branched-chain amino acid ABC transporter permease [K01998]
OG579_03775: ABC transporter ATP-binding protein [K01995]
OG579_03780: ABC transporter ATP-binding protein [K01996]
OG579_19575: MetQ/NlpA family ABC transporter substrate-binding protein [K02073]
OG579_19780: MetQ/NlpA family ABC transporter substrate-binding protein [K02073]
OG579_19585: ABC transporter permease subunit [K02072]
OG579_19785: ABC transporter permease [K02072]
OG579_19580: methionine ABC transporter ATP-binding protein [K02071]
OG579_19790: ATP-binding cassette domain-containing protein [K02071]
OG579_15540: ABC transporter ATP-binding protein [K10823]
OG579_08775: ABC transporter family substrate-binding protein [K13889]
OG579_08790: ABC transporter permease [K13890]
OG579_15550: ABC transporter permease [K13891]
OG579_08785: ABC transporter permease [K13891]
OG579_08780: ABC transporter ATP-binding protein [K13892]
OG579_16250: ABC transporter substrate-binding protein [K25286]
OG579_09710: ABC transporter substrate-binding protein [K25286]
OG579_10625: ABC transporter substrate-binding protein [K25286]
OG579_09730: iron ABC transporter permease [K23186]
OG579_10650: iron chelate uptake ABC transporter family permease subunit [K23186]
OG579_09735: iron chelate uptake ABC transporter family permease subunit [K23187]
OG579_10645: iron chelate uptake ABC transporter family permease subunit [K23187]
OG579_09740: ABC transporter ATP-binding protein [K23188; EC 7.2.2.17, 7.2.2.-]
OG579_10640: ABC transporter ATP-binding protein [K23188; EC 7.2.2.17, 7.2.2.-]
OG579_13510: ABC transporter permease [K09690]
OG579_13505: ABC transporter ATP-binding protein [K09691; EC 7.5.2.14]
ftsX (OG579_06440): permease-like cell division protein FtsX [K09811]
ftsE (OG579_06445): cell division ATP-binding protein FtsE [K09812]
OG579_18920: ABC transporter ATP-binding protein/permease [K18887]
OG579_18925: ABC transporter ATP-binding protein/permease [K18888]
cydC (OG579_17935): thiol reductant ABC exporter subunit CydC [K16012]
cydD (OG579_17930): thiol reductant ABC exporter subunit CydD [K16013]
